Tetrahydrofolate biosynthesis in Sphingomonas hengshuiensis

Class: Cofactor biosynthesis. Proteins placed by automatic annotation (unreviewed entries).

Sub-pathway: 5,6,7,8-tetrahydrofolate from 7,8-dihydrofolate
Step 1 of 1: dihydrofolate reductase (EC 1.5.1.3). Genes: TS85_17910 (A0A7U4JAK4)
  (6S)-5,6,7,8-tetrahydrofolate + NADP(+) = 7,8-dihydrofolate + NADPH + H(+) [RHEA:15009]
